Pyrimidine synthesis in Photorhabdus luminescens H1 H1 C1
Subsystem of AGORA2 Photorhabdus luminescens H1 H1 C1, a genome-scale metabolic model of Photorhabdus luminescens H1 H1 C1, version 2.01. It holds 23 reactions and 19 genes.
Reactions are grouped by the subsystem they have in other AGORA2 strains.

reaction | equation | compartment | EC | gene rule | PMID
CBPS: Carbamoyl-Phosphate Synthase (Glutamine-Hydrolysing) | 2 ATP + L-glutamine + Water + Bicarbonate -> 2 ADP + Carbamoyl phosphate + L-glutamate + 2 proton + hydrogenphosphate | cytoplasm | 6.3.5.5 | C6H66_RS07455 and C6H66_RS07450 | -
ASPCT: aspartate carbamoyltransferase | L-aspartate + Carbamoyl phosphate -> N-Carbamoyl-L-aspartate + proton + hydrogenphosphate | cytoplasm | 2.1.3.2 | C6H66_RS03970 or C6H66_RS03960 | -
DHORTS: Dihydroorotase | (S)-dihydroorotate + Water <-> N-Carbamoyl-L-aspartate + proton | cytoplasm | 3.5.2.3 | C6H66_RS13585 | -
CTPS2: CTP Synthase (Glutamine) | ATP + L-glutamine + Water + UTP -> ADP + CTP + L-glutamate + 2 proton + hydrogenphosphate | cytoplasm | 6.3.4.2 | C6H66_RS19575 | -
DHORD2: dihydoorotic acid dehydrogenase (quinone8) | (S)-dihydroorotate + Ubiquinone-8 -> Orotate + Ubiquinol-8 | cytoplasm | 1.3.5.2 | C6H66_RS18270 or C6H66_RS14940 | -
OROTPT: Orotidine-5-phosphate pyrophosphate phosphoribosyltransferase | Orotate + 5-Phospho-alpha-D-ribose 1-diphosphate -> Orotidine 5-phosphate + Diphosphate | cytoplasm | 2.4.2.10 | C6H66_RS02705 | -
OMPDC: Orotidine-5-Phosphate Decarboxylase | proton + Orotidine 5-phosphate -> Carbon dioxide + UMP | cytoplasm | 4.1.1.23 | C6H66_RS03275 | -
DHORD5: dihydroorotic acid (menaquinone-8) | (S)-dihydroorotate + Menaquinone 8 -> Menaquinol 8 + Orotate | cytoplasm | 1.3.5.2 | C6H66_RS14940 or C6H66_RS18270 | -
URIK1: Uridine Kinase (ATP:Uridine) | ATP + Uridine -> ADP + proton + UMP | cytoplasm | 2.7.1.213, 2.7.1.48 | C6H66_RS21305 | -
URIK10: cytidine kinase (dCTP:Cytidine) | Cytidine + dCTP -> CMP + dCDP + proton | cytoplasm | 2.7.1.48 | C6H66_RS21305 | -
URIK11: cytidine kinase (dUTP:Cytidine) | Cytidine + dUTP -> CMP + dUDP + proton | cytoplasm | 2.7.1.48 | C6H66_RS21305 | -
URIK12: cytidine kinase (dATP:Cytidine) | Cytidine + dATP -> CMP + dADP + proton | cytoplasm | 2.7.1.48 | C6H66_RS21305 | -
URIK13: cytidine kinase (dGTP:Cytidine) | Cytidine + dGTP -> CMP + dGDP + proton | cytoplasm | 2.7.1.48 | C6H66_RS21305 | -
URIK14: cytidine kinase (dTTP:Cytidine) | Cytidine + dTTP -> CMP + dTDP + proton | cytoplasm | 2.7.1.48 | C6H66_RS21305 | -
URIK2: uridine kinase (GTP:Uridine) | GTP + Uridine -> GDP + proton + UMP | cytoplasm | 2.7.1.48 | C6H66_RS21305 | -
URIK3: uridine kinase (ITP:Uridine) | ITP(3-) + Uridine -> proton + IDP(3-) + UMP | cytoplasm | 2.7.1.48 | C6H66_RS21305 | -
URIK4: uridine kinase (UTP:Uridine) | Uridine + UTP -> proton + UDP + UMP | cytoplasm | 2.7.1.48 | C6H66_RS21305 | -
URIK5: uridine kinase (dCTP:Uridine) | dCTP + Uridine -> dCDP + proton + UMP | cytoplasm | 2.7.1.48 | C6H66_RS21305 | -
URIK6: uridine kinase (dUTP:Uridine) | dUTP + Uridine -> dUDP + proton + UMP | cytoplasm | 2.7.1.48 | C6H66_RS21305 | -
URIK7: uridine kinase (dATP:Uridine) | dATP + Uridine -> dADP + proton + UMP | cytoplasm | 2.7.1.48 | C6H66_RS21305 | -
URIK8: uridine kinase (dGTP:Uridine) | dGTP + Uridine -> dGDP + proton + UMP | cytoplasm | 2.7.1.48 | C6H66_RS21305 | -
URIK9: uridine kinase (dTTP:Uridine) | dTTP + Uridine -> dTDP + proton + UMP | cytoplasm | 2.7.1.48 | C6H66_RS21305 | -
YUMPS: yUMP synthetase | alpha-D-Ribose 5-phosphate + uracil <-> Water + Pseudouridine 5-phosphate | cytoplasm | 4.2.1.70 | (C6H66_RS19210 and C6H66_RS03820) or (C6H66_RS05515 and C6H66_RS05855 and C6H66_RS16835 and C6H66_RS07505 and C6H66_RS05710 and C6H66_RS03190) | -